O-Antigen nucleotide sugar biosynthesis - Microbacterium lushaniae
KEGG pathway mlz00541
Organism: Microbacterium lushaniae (Prokaryotes > Bacteria > Actinomycetota > Microbacterium)
The steps and any description are KEGG's general ones. This genome's genes are matched to them by orthology.
Class: Metabolism > Glycan biosynthesis and metabolism

dTDP-L-Rha biosynthesis, Glc-1P => dTDP-L-Rha (module M00793, complete in this genome)
1. D-Glucose 1-phosphate => dTDP-glucose. dTTP + D-Glucose 1-phosphate <=> Diphosphate + dTDP-glucose (R02328, EC 2.7.7.24). Catalysed by glucose-1-phosphate thymidylyltransferase: rfbA (F6J85_04680).
2. dTDP-glucose => dTDP-4-oxo-6-deoxy-D-glucose. dTDP-glucose <=> dTDP-4-oxo-6-deoxy-D-glucose + H2O (R06513, EC 4.2.1.46). Catalysed by dTDP-glucose 4,6-dehydratase: rfbB (F6J85_04675).
3. dTDP-4-oxo-6-deoxy-D-glucose <=> dTDP-4-dehydro-beta-L-rhamnose (R06514, EC 5.1.3.13). Catalysed by dTDP-4-dehydrorhamnose 3,5-epimerase/reductase: rfbD (F6J85_04670).
4. dTDP-4-dehydro-beta-L-rhamnose => dTDP-L-rhamnose. dTDP-L-rhamnose + NADP+ <=> dTDP-4-dehydro-beta-L-rhamnose + NADPH + H+ (R02777, EC 1.1.1.133). Catalysed by dTDP-4-dehydrorhamnose 3,5-epimerase/reductase: rfbD.

Further reactions
- UDP-glucose => UDP-glucuronate. UDP-glucose + H2O + 2 NAD+ <=> UDP-glucuronate + 2 NADH + 2 H+ (R00286, EC 1.1.1.22). Catalysed by UDPglucose 6-dehydrogenase: F6J85_02895.
- UDP-2-acetamido-3-amino-2,3-dideoxy-alpha-D-glucuronate => UDP-2,3-diacetamido-2,3-dideoxy-alpha-D-glucuronate. Acetyl-CoA + UDP-2-acetamido-3-amino-2,3-dideoxy-alpha-D-glucuronate <=> CoA + UDP-2,3-diacetamido-2,3-dideoxy-alpha-D-glucuronate (R10100, EC 2.3.1.201). Catalysed by UDP-2-acetamido-3-amino-2,3-dideoxy-glucuronate N-acetyltransferase: F6J85_03090.
- GDP-mannose => GDP-4-dehydro-6-deoxy-D-mannose. GDP-mannose <=> GDP-4-dehydro-6-deoxy-D-mannose + H2O (R00888, EC 4.2.1.47). Catalysed by GDPmannose 4,6-dehydratase: F6J85_04695, F6J85_04700.
- UDP-N-acetyl-alpha-D-glucosamine <=> UDP-N-acetyl-D-mannosamine (R00420, EC 5.1.3.14). Catalysed by UDP-N-acetylglucosamine 2-epimerase (non-hydrolysing): F6J85_04655.
- D-Mannose 1-phosphate <=> GDP-mannose. GTP + D-Mannose 1-phosphate <=> Diphosphate + GDP-mannose (R00885, EC 2.7.7.13). Catalysed by mannose-1-phosphate guanylyltransferase: F6J85_04410.
- D-Glucose 1-phosphate <=> UDP-glucose. UTP + D-Glucose 1-phosphate <=> Diphosphate + UDP-glucose (R00289, EC 2.7.7.9). Catalysed by UTP--glucose-1-phosphate uridylyltransferase: galU (F6J85_12015).
- N-Acetyl-alpha-D-glucosamine 1-phosphate => UDP-N-acetyl-alpha-D-glucosamine. UTP + N-Acetyl-alpha-D-glucosamine 1-phosphate <=> Diphosphate + UDP-N-acetyl-alpha-D-glucosamine (R00416, EC 2.7.7.23). Catalysed by bifunctional UDP-N-acetylglucosamine pyrophosphorylase / glucosamine-1-phosphate N-acetyltransferase: glmU (F6J85_11615).

Modules complete in this genome
- dTDP-L-Rha biosynthesis, Glc-1P => dTDP-L-Rha (M00793)
